# DNA damage response > DNA repair polymerase activities > DNA polymerase (REV1)

Organism: Beta vulgaris
Source: MapMan bin assignment (PLAZA 5.0)

Genes assigned to this bin (2):
- EL10Ac9g22261
- EL10As9g23934

Identifier: 14.2.5
Parent bin: DNA damage response > DNA repair polymerase activities
